Organism: Ciona intestinalis. Proteins placed by automatic annotation (unreviewed entries).

Other members. Genes: ENSCING00000006831.3 (F7AZV0)

Pathway: L-lysine degradation via saccharopine pathway (amino-acid degradation) in Ciona intestinalis.
